MapMan bin: Protein biosynthesis > organelle machinery > plastidial ribosome > large ribosomal subunit proteome > component psPSRP6
Species: Physcomitrium patens
Database: MapMan bin assignment (PLAZA 5.0)
Identifier: 17.7.2.1.33
Parent bin: Protein biosynthesis > organelle machinery > plastidial ribosome > large ribosomal subunit proteome

Genes assigned to this bin (1):
- LOC112280503 (large ribosomal subunit protein cL38)
